Pathway: Chlorocyclohexane and chlorobenzene degradation - Streptomyces aurantiacus
KEGG pathway sgm00361
Organism: Streptomyces aurantiacus (Prokaryotes > Bacteria > Actinomycetota > Streptomyces)
The steps and any description are KEGG's general ones. This genome's genes are matched to them by orthology.
Class: Metabolism > Xenobiotics biodegradation and metabolism

## Reactions
* 2-Chloromaleylacetate => 2-Maleylacetate. 2-Chloromaleylacetate + NADH <=> 2-Maleylacetate + NAD+ + Cl- (R05355, EC 1.3.1.32). Catalysed by maleylacetate reductase: GCM10017557_34840.
* Benzene-1,2,4-triol => 2-Maleylacetate. Benzene-1,2,4-triol + Oxygen <=> 2-Maleylacetate (R03891, EC 1.13.11.37). Catalysed by hydroxyquinol 1,2-dioxygenase: GCM10017557_34830.
* 2,5-Dichloro-carboxymethylenebut-2-en-4-olide => 2,5-Dichloro-4-oxohex-2-enedioate. 2,5-Dichloro-carboxymethylenebut-2-en-4-olide + H2O <=> 2,5-Dichloro-4-oxohex-2-enedioate (R06835, EC 3.1.1.45). Catalysed by carboxymethylenebutenolidase: GCM10017557_34790.
* 2,5-Dichloro-4-oxohex-2-enedioate => 2-Chloro-3-oxoadipate. 2,5-Dichloro-4-oxohex-2-enedioate + 2 NADH + 2 H+ <=> 2-Chloro-3-oxoadipate + Hydrochloric acid + 2 NAD+ (R06848, EC 1.3.1.32). Catalysed by maleylacetate reductase: GCM10017557_34840.
* Chloroacetic acid => Glycolate. Chloroacetic acid + H2O <=> Glycolate + Hydrochloric acid (R05287, EC 3.8.1.2, 3.8.1.3). Catalysed by 2-haloacid dehalogenase: GCM10017557_42800; haloacetate dehalogenase: GCM10017557_43330.
* cis-2-Chloro-4-carboxymethylenebut-2-en-1,4-olide => 2-Chloromaleylacetate. cis-2-Chloro-4-carboxymethylenebut-2-en-1,4-olide + H2O <=> 2-Chloromaleylacetate (R05511, EC 3.1.1.45). Catalysed by carboxymethylenebutenolidase: GCM10017557_34790.
* trans-4-Carboxymethylenebut-2-en-4-olide => 2-Maleylacetate. trans-4-Carboxymethylenebut-2-en-4-olide + H2O <=> 2-Maleylacetate (R06838, EC 3.1.1.45). Catalysed by carboxymethylenebutenolidase: GCM10017557_34790.
* 2,4-Dichlorophenol => 3,5-Dichlorocatechol. 2,4-Dichlorophenol + Oxygen + NADPH + H+ <=> 3,5-Dichlorocatechol + NADP+ + H2O (R03997, EC 1.14.13.20). Catalysed by 2,4-dichlorophenol 6-monooxygenase: GCM10017557_34850.
* 4-Chlorophenol => 4-Chlorocatechol. 4-Chlorophenol + Oxygen + NADPH + H+ <=> 4-Chlorocatechol + NADP+ + H2O (R05441, EC 1.14.13.20). Catalysed by 2,4-dichlorophenol 6-monooxygenase: GCM10017557_34850.
* cis-4-Carboxymethylenebut-2-en-4-olide => 2-Maleylacetate. cis-4-Carboxymethylenebut-2-en-4-olide + H2O <=> 2-Maleylacetate (R03893, EC 3.1.1.45). Catalysed by carboxymethylenebutenolidase: GCM10017557_34790.
* Protoanemonin => cis-Acetylacrylate. Protoanemonin + H2O <=> cis-Acetylacrylate (R05510, EC 3.1.1.45). Catalysed by carboxymethylenebutenolidase: GCM10017557_34790.
* 2,3,5-Trichlorodienelactone => 2,3,5-Trichloromaleylacetate. 2,3,5-Trichlorodienelactone + H2O <=> 2,3,5-Trichloromaleylacetate (R09136, EC 3.1.1.45). Catalysed by carboxymethylenebutenolidase: GCM10017557_34790.
* 2,3,5-Trichloromaleylacetate => 2,4-Dichloro-3-oxoadipate. 2,3,5-Trichloromaleylacetate + 2 NADH + 2 H+ <=> 2,4-Dichloro-3-oxoadipate + 2 NAD+ + Hydrochloric acid (R09137, EC 1.3.1.32). Catalysed by maleylacetate reductase: GCM10017557_34840.
* 2,3,5-Trichloromaleylacetate => 2,4-Dichloro-3-oxoadipate. 2,3,5-Trichloromaleylacetate + 2 NADPH + 2 H+ <=> 2,4-Dichloro-3-oxoadipate + 2 NADP+ + Hydrochloric acid (R09138, EC 1.3.1.32). Catalysed by maleylacetate reductase: GCM10017557_34840.

## Compounds on the reference map, across all species
CO2; Succinate; Catechol; Phenol; Glycolate; Hydroquinone; 2-Hydroxymuconate semialdehyde; Benzene; 4-Chlorophenol; 2-Maleylacetate; 4-Chlorocatechol; Pentachlorophenol; 2,4-Dichlorophenol; Benzene-1,2,4-triol; 3,5-Dichlorocatechol; Tetrachlorohydroquinone; 2-Chloro-cis,cis-muconate; 3-Chloro-cis,cis-muconate; 2,4-Dichlorophenoxyacetate; 2,4-Dichloro-cis,cis-muconate; cis-1,2-Dihydrobenzene-1,2-diol; cis-4-Carboxymethylenebut-2-en-4-olide; 2-Chloro-2,5-dihydro-5-oxofuran-2-acetate; cis-2-Chloro-4-carboxymethylenebut-2-en-1,4-olide; trans-2-Chloro-4-carboxymethylenebut-2-en-1,4-olide; 3-Chlorocatechol; 6-Chlorobenzene-1,2,4-triol; 2-Chloromaleylacetate; 1,2,4-Trichlorobenzene; gamma-Pentachlorocyclohexene; 1,3,4,6-Tetrachloro-1,4-cyclohexadiene; 2,4,5-Trichloro-2,5-cyclohexadiene-1-ol; 2,5-Dichloro-2,5-cyclohexadiene-1,4-diol; 2,5-Dichlorohydroquinone; Chlorohydroquinone; 2,5-Dichlorophenol; cis,cis-4-Hydroxymuconic semialdehyde; Chloroacetic acid; beta-1,2,3,4,5,6-Hexachlorocyclohexane; delta-3,4,5,6-Tetrachlorocyclohexene; Chlorobenzene; Lindane; 4-Chlorophenoxyacetate; 5-Chloro-2-hydroxymuconic semialdehyde; Protoanemonin; cis-Acetylacrylate; 1,4-Dichlorobenzene; 3,6-Dichloro-cis-1,2-dihydroxycyclohexa-3,5-diene; 3,6-Dichlorocatechol; 2,5-Dichloro-cis,cis-muconate; 2,6-Dichlorophenol; 2,6-Dichlorohydroquinone; 2,4,6-Trichlorophenol; 2,3,6-Trichlorohydroquinone; 2,4,5-Trichlorophenoxyacetic acid; 2,4,5-Trichlorophenol; 5-Chloro-1,2,4-trihydroxybenzene; 2-Hydroxy-1,4-benzoquinone; 5,6-Dichloro-1,3-cyclohexadiene; 3,4,6-Trichlorocatechol; 3,4,6-Trichloro-cis-1,2-dihydroxycyclohexa-3,5-diene; 2,3,5-Trichloro-cis,cis-muconate; 2,5-Dichloro-carboxymethylenebut-2-en-4-olide; 2,5-Dichloro-4-oxohex-2-enedioate; 2-Chloro-3-oxoadipate; 3-Chloro-cis-1,2-dihydroxycyclohexa-3,5-diene; trans-4-Carboxymethylenebut-2-en-4-olide; 2,4-Dichloroaniline; 4-Chloroaniline; beta-2,3,4,5,6-Pentachlorocyclohexanol; beta-2,3,5,6-Tetrachloro-1,4-cyclohexanediol; 3-Chloro-2-hydroxymuconic semialdehyde; 1,2,3,4-Tetrachlorobenzene; cis-Chlorobenzene dihydrodiol; Tetrachlorocatechol; Tetrachloro-cis,cis-muconate; 2,3,5-Trichlorodienelactone; 2,3,5-Trichloromaleylacetate; 2,4-Dichloro-3-oxoadipate; Chloranil; 2,6-Dichloro-p-benzoquinone; 2,5-Dichloro-p-benzoquinone; 5-Chloro-2-hydroxy-p-benzoquinone

## Related pathways
* Citrate cycle (TCA cycle); Benzoate degradation; Glyoxylate and dicarboxylate metabolism
